Glycine, serine, alanine, and threonine metabolism in Parabacteroides distasonis ERR1022462
Subsystem of AGORA2 Parabacteroides distasonis ERR1022462, a genome-scale metabolic model of Parabacteroides distasonis ERR1022462, version 2.01. It holds 20 reactions and 22 genes.
Reactions are grouped by the subsystem they have in other AGORA2 strains.

reaction | equation | compartment | EC | gene rule | PMID
aspartate kinase, irreversible | L-aspartate + ATP => 4-Phospho-L-aspartate + ADP | cytoplasm | - | ERR1022462.contigs.RAST.CDS.697 or ERR1022462.contigs.RAST.CDS.1234 or ERR1022462.contigs.RAST.CDS.2238 | -
aspartate-semialdehyde dehydrogenase | L-Aspartate 4-semialdehyde + NADP+ + phosphate <=> 4-Phospho-L-aspartate + H+ + NADPH | cytoplasm | 1.2.1.11 | ERR1022462.contigs.RAST.CDS.3471 | -
Choline sulfate sulfohydrolase | Choline sulfate + H2O => Choline + H+ + sulfate | cytoplasm | 3.1.6.6 | ERR1022462.contigs.RAST.CDS.1252 or ERR1022462.contigs.RAST.CDS.3371 or ERR1022462.contigs.RAST.CDS.2407 | -
glycerate dehydrogenase | H+ + 3-hydroxypyruvate + NADH <=> D-glycerate + NAD+ | cytoplasm | 1.1.1.29 | ERR1022462.contigs.RAST.CDS.319 or ERR1022462.contigs.RAST.CDS.2753 | -
Glycerate dehydrogenase (NADP) | H+ + 3-hydroxypyruvate + NADPH <=> D-glycerate + NADP+ | cytoplasm | 1.1.1.79, 1.1.1.81 | ERR1022462.contigs.RAST.CDS.2753 or ERR1022462.contigs.RAST.CDS.319 | -
homoserine dehydrogenase (NADH) | L-homoserine + NAD+ <=> L-Aspartate 4-semialdehyde + H+ + NADH | cytoplasm | 1.1.1.3 | ERR1022462.contigs.RAST.CDS.697 | -
homoserine dehydrogenase (NADPH) | L-homoserine + NADP+ <=> L-Aspartate 4-semialdehyde + H+ + NADPH | cytoplasm | 1.1.1.3 | ERR1022462.contigs.RAST.CDS.697 | -
homoserine kinase | ATP + L-homoserine => ADP + H+ + O-phosphonato-L-homoserine(2-) | cytoplasm | 2.7.1.39 | - | -
Threonine Synthase | H2O + O-phosphonato-L-homoserine(2-) => phosphate + L-threonine | cytoplasm | 4.2.3.1 | ERR1022462.contigs.RAST.CDS.699 | -
Threonine aldolase | L-threonine => Acetaldehyde + Glycine | cytoplasm | - | ERR1022462.contigs.RAST.CDS.1782 | -
glycine-cleavage complex | Glycine + H+ + Lipoylprotein => S-Aminomethyldihydrolipoylprotein + CO2 | cytoplasm | 1.4.4.2 | ERR1022462.contigs.RAST.CDS.931 | -
glycine cleavage complex | S-Aminomethyldihydrolipoylprotein + 5,6,7,8-Tetrahydrofolate => Dihydrolipolprotein + 5,10-Methylenetetrahydrofolate + Ammonium | cytoplasm | 2.1.2.10 | ERR1022462.contigs.RAST.CDS.636 and ERR1022462.contigs.RAST.CDS.3404 | -
glycine-cleavage complex | Dihydrolipolprotein + NAD+ => H+ + Lipoylprotein + NADH | cytoplasm | 1.8.1.4 | ERR1022462.contigs.RAST.CDS.140 or (ERR1022462.contigs.RAST.CDS.3404 and ERR1022462.contigs.RAST.CDS.931) or (unknown gene and ERR1022462.contigs.RAST.CDS.3404 and unknown gene) | -
Glycine Hydroxymethyltransferase, Reversible | L-serine + 5,6,7,8-Tetrahydrofolate <=> Glycine + H2O + 5,10-Methylenetetrahydrofolate | cytoplasm | 2.1.2.1 | ERR1022462.contigs.RAST.CDS.4185 | -
glycine C-acetyltransferase | Acetyl-CoA + Glycine <=> L-2-amino-3-oxobutanoic acid + CoA | cytoplasm | 2.3.1.29 | ERR1022462.contigs.RAST.CDS.4078 | -
L-threonine dehydrogenase | NAD+ + L-threonine => L-2-amino-3-oxobutanoic acid + H+ + NADH | cytoplasm | 1.1.1.103 | ERR1022462.contigs.RAST.CDS.4077 | -
L-Threonine Deaminase | L-threonine => 2-Oxobutanoate + Ammonium | cytoplasm | 4.3.1.19 | ERR1022462.contigs.RAST.CDS.2290 | -
3-Phospho-D-glycerateNAD+ 2-oxidoreductase | 3-Phospho-D-glycerate + NAD+ <=> 3-phosphonatooxypyruvate(3-) + H+ + NADH | cytoplasm | 1.1.1.95 | ERR1022462.contigs.RAST.CDS.968 | -
Phosphoserine Transaminase | 3-phosphonatooxypyruvate(3-) + L-glutamate => 2-Oxoglutarate + O-Phospho-L-serine | cytoplasm | 2.6.1.52 | ERR1022462.contigs.RAST.CDS.967 | -
Phosphoserine Phosphatase (L-Serine) | H2O + O-Phospho-L-serine => phosphate + L-serine | cytoplasm | 3.1.3.3 | ERR1022462.contigs.RAST.CDS.3958 | -